# Lipid metabolism > lipid trafficking > endoplasmic reticulum-plastid lipid transfer > phospholipid transverse translocation > ALA-ALIS flippase complex > P4-type ATPase component ALA

Organism: Ananas comosus
Source: MapMan bin assignment (PLAZA 5.0)

Genes assigned to this bin (10):
Aco001682 Aco006773 Aco009922 Aco018622 Aco018675 Aco022213 LOC109708982 LOC109710064 LOC109710150 LOC109718308

Identifier: 5.8.2.1.1.1
Parent bin: Lipid metabolism > lipid trafficking > endoplasmic reticulum-plastid lipid transfer > phospholipid transverse translocation > ALA-ALIS flippase complex
